Organism: Saccharomyces cerevisiae S288C

Components:
- DBF2 (Cell cycle protein kinase DBF2, UniProt P22204)
- DBF20 (Serine/threonine-protein kinase DBF20, UniProt P32328)
- MOB1 (DBF2 kinase activator protein MOB1, UniProt P40484)

Evidence: machine learning method evidence used in automatic assertion (ECO:0008004)

Complex: Predicted complex DBF2-DBF20-MOB1
Complex Portal accession: CPX-27059